MapMan bin: RNA processing > organelle machinery > RNA modification > C-to-U RNA editing > PPR-type RNA editing factor activities > RNA editing factor (MEF37)
Species: Eragrostis curvula
Database: MapMan bin assignment (PLAZA 5.0)
Identifier: 16.11.3.3.4.21
Parent bin: RNA processing > organelle machinery > RNA modification > C-to-U RNA editing > PPR-type RNA editing factor activities

Genes assigned to this bin (1):
- EJB05_22202
